Formation of the non-canonical BAF (ncBAF) complex

Organism: Canis familiaris
Source: Reactome R-CFA-9933947

Inferred computationally, by protein orthology, from the curated human pathway; names of forms and residue numbers follow that pathway's proteins.

Evidence (PubMed): 30510198, 33053319, 33143733, 29374058, 30343899, 30397315, 27376689

Parent pathway: SWI/SNF chromatin remodelers

Steps in order:

Reaction 1: BICRA, BICRAL and BRD9 bind SMARCC dimer:SMARCDs
BICRA, BICRAL + SMARCC dimer:SMARCDs + BRD9 → SMARCC dimer:SMARCDs:BICRAs:BRD9
Location: nucleoplasm
Where:
  BICRA, BICRAL = any of BICRA, BICRAL
  SMARCC dimer:SMARCDs = complex of SMARCD1,2,3, SMARCC dimers
  SMARCD1,2,3 = any of SMARCD2, SMARCD3
  SMARCC dimers = any of SMARCC1 dimer, SMARCC1:SMARCC2 dimer, SMARCC2 dimer
  SMARCC1 dimer = complex of 2 SMARCC1
  SMARCC1:SMARCC2 dimer = complex of SMARCC1, SMARCC2
  SMARCC2 dimer = complex of 2 SMARCC2
  SMARCC dimer:SMARCDs:BICRAs:BRD9 = complex of BICRA, BICRAL, SMARCC dimer:SMARCDs, BRD9
Evidence (PubMed): 33053319, 21555454, 29374058, 30343899, 30466442, 26365797, 22464331, 30397315, 38135679
Follows, from another pathway: SMARCC binds SMARCD (in Formation of the polybromo-BAF (pBAF) complex); SMARCE1 and SMARCB1 bind SMARCC dimer:SMARCDs (in Formation of the polybromo-BAF (pBAF) complex)
Leads to: step 2

Reaction 2: SS18-containing ATPase complex binds SMARCC dimer:SMARCDs:BICRAs:BRD9
SS18 ATPase complex + SMARCC dimer:SMARCDs:BICRAs:BRD9 → ncBAF
Location: nucleoplasm
Where:
  SS18 ATPase complex = complex of ACTL6A, BCL7A,B,C, SMARCA2,SMARCA4, SS18,SS18L1, ACTG1
  BCL7A,B,C = any of BCL7A, BCL7C
  SMARCA2,SMARCA4 = any of SMARCA2, SMARCA4
  SS18,SS18L1 = any of SS18, SS18L1
  ncBAF = complex of BICRA, BICRAL, SMARCC dimer:SMARCDs, SS18 ATPase complex, BRD9
Evidence (PubMed): 33053319, 38081975, 30343899, 32001526

Genes (15): ACTG1, ACTL6A, BCL7A, BCL7C, BICRA, BICRAL, BRD9, SMARCA2, SMARCA4, SMARCC1, SMARCC2, SMARCD2, SMARCD3, SS18, SS18L1